Tetrahydrofolate interconversion in Flavobacterium fryxellicola

Class: One-carbon metabolism. Proteins placed by automatic annotation (unreviewed entries).

Member: glycine hydroxymethyltransferase (EC 2.1.2.1). Genes: glyA (FBFR_02975, A0A167YRD9)
  (6R)-5,10-methylene-5,6,7,8-tetrahydrofolate + glycine + H2O = (6S)-5,6,7,8-tetrahydrofolate + L-serine [RHEA:15481]
Member: methylenetetrahydrofolate reductase (NADH) (EC 1.5.1.54); methylenetetrahydrofolate reductase [NAD(P)H] (EC 1.5.1.20). Genes: FBFR_15570 (A0A167TZC0)
  (6S)-5-methyl-5,6,7,8-tetrahydrofolate + NAD(+) = (6R)-5,10-methylene-5,6,7,8-tetrahydrofolate + NADH + H(+) [RHEA:19821]
Member: methylenetetrahydrofolate dehydrogenase (NADP(+)) (EC 1.5.1.5); methenyltetrahydrofolate cyclohydrolase (EC 3.5.4.9). Genes: folD (FBFR_13190, A0A167VCL0)
  (6R)-5,10-methylene-5,6,7,8-tetrahydrofolate + NADP(+) = (6R)-5,10-methenyltetrahydrofolate + NADPH [RHEA:22812]
  (6R)-5,10-methenyltetrahydrofolate + H2O = (6R)-10-formyltetrahydrofolate + H(+) [RHEA:23700]
